Organism: Superficieibacter HKU1, genome GCF_029319185.1 (Gammaproteobacteria); 4 of 6 orthologous groups of one pathway present.

- PpsA, Phosphoenolpyruvate synthase/pyruvate phosphate dikinase (COG0574; EC 2.7.9.1;EC 2.7.9.2): P0H77_RS11920 (WP_276157133.1, 792 aa)
  pyruvate + phosphate + ATP = phosphoenolpyruvate + AMP + diphosphate + H(+); pyruvate + ATP + H2O = phosphoenolpyruvate + AMP + phosphate + 2 H(+)
- PckA, Phosphoenolpyruvate carboxykinase, ATP-dependent (COG1866; EC 4.1.1.49): P0H77_RS01990 (WP_276163366.1, 539 aa)
  oxaloacetate + ATP = phosphoenolpyruvate + ADP + CO2
- Fbp, Fructose-1,6-bisphosphatase (COG0158; EC 3.1.3.11): P0H77_RS02950 (WP_276163508.1, 332 aa)
  beta-D-fructose 1,6-bisphosphate + H2O = beta-D-fructose 6-phosphate + phosphate
- SuhB, Archaeal fructose-1,6-bisphosphatase (COG0483; EC 3.1.3.11): P0H77_RS15885 (WP_276158059.1, 267 aa)
  beta-D-fructose 1,6-bisphosphate + H2O = beta-D-fructose 6-phosphate + phosphate
Not found in this genome: PckG (COG1274), FbpC (COG3855)

Pathway or system: Gluconeogenesis.
